A KEGG organism pathway
Organism: Zalophus californianus (California sea lion) (Eukaryotes > Animals > Mammals > Carnivora)
Projected from a reference pathway through KEGG orthologs, so not all of it need apply to this organism.

Reactions:
- L-Selenocysteine => L-Alanine + Hydrogen selenide. L-Selenocysteine + Reduced acceptor <=> Hydrogen selenide + L-Alanine + Acceptor (R03599, EC 4.4.1.16). Catalysed by selenocysteine lyase: SCLY (113920106).
- Hydrogen selenide => Selenophosphoric acid. ATP + Hydrogen selenide + H2O <=> AMP + Selenophosphoric acid + Orthophosphate (R03595, EC 2.7.9.3). Catalysed by selenide, water dikinase: SEPHS1 (113921443), SEPHS2 (113933411).
- O-Phosphoseryl-tRNA(Sec) + Selenophosphoric acid => L-Selenocysteinyl-tRNA(Sec). O-Phosphoseryl-tRNA(Sec) + Selenophosphoric acid + H2O <=> L-Selenocysteinyl-tRNA(Sec) + 2 Orthophosphate (R08224, EC 2.9.1.2). Catalysed by O-phospho-L-seryl-tRNASec:L-selenocysteinyl-tRNA synthase: SEPSECS (113924979).
- Selenate => Adenylyl selenate. ATP + Selenate <=> Diphosphate + Adenylyl selenate (R04929, EC 2.7.7.4). Catalysed by 3'-phosphoadenosine 5'-phosphosulfate synthase: PAPSS2 (113923770), PAPSS1 (113925364).
- Se-Methyl-L-selenocysteine => Methaneselenol. Se-Methyl-L-selenocysteine + H2O <=> Pyruvate + Ammonia + Methaneselenol (R09366, EC 4.4.1.1, 4.4.1.13). Catalysed by kynurenine---oxoglutarate transaminase / cysteine-S-conjugate beta-lyase / glutamine---phenylpyruvate transaminase: KYAT1 (113934309), KYAT3 (113939033); cystathionine gamma-lyase: CTH (113913628).
- Se-Methyl-L-selenocysteine => Methylselenopyruvate. Se-Methyl-L-selenocysteine + 4-Methylthio-2-oxobutanoic acid <=> Methylselenopyruvate + L-Methionine (R09373, EC 2.6.1.-). Catalysed by kynurenine---oxoglutarate transaminase / cysteine-S-conjugate beta-lyase / glutamine---phenylpyruvate transaminase: KYAT1, KYAT3.
- L-Selenocystathionine => Selenohomocysteine. L-Selenocystathionine + H2O <=> Selenohomocysteine + Ammonia + Pyruvate (R04941, EC 4.4.1.13). Catalysed by kynurenine---oxoglutarate transaminase / cysteine-S-conjugate beta-lyase / glutamine---phenylpyruvate transaminase: KYAT1, KYAT3.
- Selenohomocysteine => L-Selenomethionine. Selenohomocysteine + 5-Methyltetrahydropteroyltri-L-glutamate <=> L-Selenomethionine + Tetrahydropteroyltri-L-glutamate (R09365, EC 2.1.1.13). Catalysed by 5-methyltetrahydrofolate--homocysteine methyltransferase: MTR (113923351).
- L-Selenomethionine => Methaneselenol. L-Selenomethionine + H2O <=> Methaneselenol + Ammonia + 2-Oxobutanoate (R04770, EC 4.4.1.1). Catalysed by cystathionine gamma-lyase: CTH.
- L-Selenomethionine => Selenomethionyl-tRNA(Met). ATP + L-Selenomethionine + tRNA(Met) <=> AMP + Diphosphate + Selenomethionyl-tRNA(Met) (R04773, EC 6.1.1.10). Catalysed by methionyl-tRNA synthetase: MARS2 (113919455), MARS1 (113922090).
- Selenite => Hydrogen selenide. Hydrogen selenide + 3 NADP+ + 3 H2O <=> Selenite + 3 NADPH + 5 H+ (R03596, EC 1.8.1.9). Catalysed by thioredoxin reductase (NADPH): TXNRD2 (113912307), TXNRD3 (113918078), 113921420.
- L-Seryl-tRNA(Sec) => O-Phosphoseryl-tRNA(Sec). L-Seryl-tRNA(Sec) + ATP <=> O-Phosphoseryl-tRNA(Sec) + ADP (R08223, EC 2.7.1.164). Catalysed by O-phosphoseryl-tRNA(Sec) kinase: PSTK (113919316).
- Methylselenic acid => Methaneselenol. 2 NADPH + 2 H+ + Methylselenic acid <=> 2 NADP+ + 2 H2O + Methaneselenol (R09372, EC 1.8.1.9). Catalysed by thioredoxin reductase (NADPH): TXNRD2, TXNRD3, 113921420.

Name of this pathway: Selenocompound metabolism - Zalophus californianus (California sea lion)
KEGG pathway zca00450
Class: Metabolism > Metabolism of other amino acids
